# Purine metabolism - Nitrosomonas eutropha
KEGG pathway net00230
Organism: Nitrosomonas eutropha (Prokaryotes > Bacteria > Betaproteobacteria > Nitrosomonas)
The steps and any description are KEGG's general ones. This genome's genes are matched to them by orthology.
Class: Metabolism > Nucleotide metabolism

De novo purine biosynthesis, PRPP + glutamine => IMP (module M00048, complete in this genome):
1) 5-Phospho-alpha-D-ribose 1-diphosphate + L-Glutamine => 5-Phosphoribosylamine. 5-Phosphoribosylamine + Diphosphate + L-Glutamate <=> L-Glutamine + 5-Phospho-alpha-D-ribose 1-diphosphate + H2O (R01072, EC 2.4.2.14). Catalysed by amidophosphoribosyltransferase: Neut_1158.
2) 5-Phosphoribosylamine => 5'-Phosphoribosylglycinamide. ATP + 5-Phosphoribosylamine + Glycine <=> ADP + Orthophosphate + 5'-Phosphoribosylglycinamide (R04144, EC 6.3.4.13). Catalysed by phosphoribosylamine---glycine ligase: Neut_1211.
3) 5'-Phosphoribosylglycinamide => 5'-Phosphoribosyl-N-formylglycinamide. 10-Formyltetrahydrofolate + 5'-Phosphoribosylglycinamide <=> Tetrahydrofolate + 5'-Phosphoribosyl-N-formylglycinamide (R04325, EC 2.1.2.2). Catalysed by phosphoribosylglycinamide formyltransferase 1: Neut_2278.
4) 5'-Phosphoribosyl-N-formylglycinamide => 2-(Formamido)-N1-(5'-phosphoribosyl)acetamidine. ATP + 5'-Phosphoribosyl-N-formylglycinamide + L-Glutamine + H2O <=> ADP + Orthophosphate + 2-(Formamido)-N1-(5'-phosphoribosyl)acetamidine + L-Glutamate (R04463, EC 6.3.5.3). Catalysed by phosphoribosylformylglycinamidine synthase: Neut_0140.
5) 2-(Formamido)-N1-(5'-phosphoribosyl)acetamidine => Aminoimidazole ribotide. ATP + 2-(Formamido)-N1-(5'-phosphoribosyl)acetamidine <=> ADP + Orthophosphate + Aminoimidazole ribotide (R04208, EC 6.3.3.1). Catalysed by phosphoribosylformylglycinamidine cyclo-ligase: Neut_2277.
6) Aminoimidazole ribotide => 5-Carboxyamino-1-(5-phospho-D-ribosyl)imidazole. ATP + Aminoimidazole ribotide + HCO3- <=> ADP + Orthophosphate + 5-Carboxyamino-1-(5-phospho-D-ribosyl)imidazole (R07404, EC 6.3.4.18). Catalysed by 5-(carboxyamino)imidazole ribonucleotide synthase: Neut_1201.
7) 5-Carboxyamino-1-(5-phospho-D-ribosyl)imidazole <=> 1-(5-Phospho-D-ribosyl)-5-amino-4-imidazolecarboxylate (R07405, EC 5.4.99.18). Catalysed by 5-(carboxyamino)imidazole ribonucleotide mutase: Neut_1202.
8) 1-(5-Phospho-D-ribosyl)-5-amino-4-imidazolecarboxylate <=> 1-(5'-Phosphoribosyl)-5-amino-4-(N-succinocarboxamide)-imidazole. ATP + 1-(5-Phospho-D-ribosyl)-5-amino-4-imidazolecarboxylate + L-Aspartate <=> ADP + Orthophosphate + 1-(5'-Phosphoribosyl)-5-amino-4-(N-succinocarboxamide)-imidazole (R04591, EC 6.3.2.6). Catalysed by phosphoribosylaminoimidazole-succinocarboxamide synthase: Neut_1200.
9) 1-(5'-Phosphoribosyl)-5-amino-4-(N-succinocarboxamide)-imidazole <=> 1-(5'-Phosphoribosyl)-5-amino-4-imidazolecarboxamide. 1-(5'-Phosphoribosyl)-5-amino-4-(N-succinocarboxamide)-imidazole <=> Fumarate + 1-(5'-Phosphoribosyl)-5-amino-4-imidazolecarboxamide (R04559, EC 4.3.2.2). Catalysed by adenylosuccinate lyase: Neut_0410.
10) 1-(5'-Phosphoribosyl)-5-amino-4-imidazolecarboxamide => 1-(5'-Phosphoribosyl)-5-formamido-4-imidazolecarboxamide. 10-Formyltetrahydrofolate + 1-(5'-Phosphoribosyl)-5-amino-4-imidazolecarboxamide <=> Tetrahydrofolate + 1-(5'-Phosphoribosyl)-5-formamido-4-imidazolecarboxamide (R04560, EC 2.1.2.3). Catalysed by phosphoribosylaminoimidazolecarboxamide formyltransferase / IMP cyclohydrolase: Neut_1210.
11) 1-(5'-Phosphoribosyl)-5-formamido-4-imidazolecarboxamide <=> IMP. IMP + H2O <=> 1-(5'-Phosphoribosyl)-5-formamido-4-imidazolecarboxamide (R01127, EC 3.5.4.10). Catalysed by phosphoribosylaminoimidazolecarboxamide formyltransferase / IMP cyclohydrolase: Neut_1210.

Guanine ribonucleotide biosynthesis, IMP => GDP,GTP (module M00050, complete in this genome):
1) IMP => Xanthosine 5'-phosphate. IMP + NAD+ + H2O <=> Xanthosine 5'-phosphate + NADH + H+ (R01130, EC 1.1.1.205). Catalysed by IMP dehydrogenase: Neut_2250.
2) Xanthosine 5'-phosphate => GMP. ATP + Xanthosine 5'-phosphate + Ammonia <=> AMP + Diphosphate + GMP (R01230, EC 6.3.5.2). Catalysed by GMP synthase (glutamine-hydrolysing): Neut_2251. Alternatively: ATP + Xanthosine 5'-phosphate + L-Glutamine + H2O <=> AMP + Diphosphate + GMP + L-Glutamate (R01231, EC 6.3.5.2). Catalysed by GMP synthase (glutamine-hydrolysing): Neut_2251.
3) GMP <=> GDP. ATP + GMP <=> ADP + GDP (R00332, EC 2.7.4.8). Catalysed by guanylate kinase: Neut_0614.
4) GDP <=> GTP. ATP + GDP <=> ADP + GTP (R00330, EC 2.7.4.6). Catalysed by nucleoside-diphosphate kinase: Neut_2172.

Deoxyribonucleotide biosynthesis, ADP/GDP/CDP/UDP => dATP/dGTP/dCTP/dUTP (module M00053, complete in this genome):
1) ADP => dADP. dADP + Thioredoxin disulfide + H2O <=> Thioredoxin + ADP (R02017, EC 1.17.4.1). Catalysed by ribonucleoside-diphosphate reductase alpha chain: Neut_2467; ribonucleoside-diphosphate reductase beta chain: Neut_2468.
2) dADP <=> dATP. ATP + dADP <=> ADP + dATP (R01137, EC 2.7.4.6). Catalysed by nucleoside-diphosphate kinase: Neut_2172.
3) New starting compound: GDP => dGDP. dGDP + Thioredoxin disulfide + H2O <=> GDP + Thioredoxin (R02019, EC 1.17.4.1). Catalysed by ribonucleoside-diphosphate reductase alpha chain: Neut_2467; ribonucleoside-diphosphate reductase beta chain: Neut_2468.
4) dGDP <=> dGTP. ATP + dGDP <=> ADP + dGTP (R01857, EC 2.7.4.6). Catalysed by nucleoside-diphosphate kinase: Neut_2172.
5) New starting compound: CDP => dCDP. dCDP + Thioredoxin disulfide + H2O <=> Thioredoxin + CDP (R02024, EC 1.17.4.1). Catalysed by ribonucleoside-diphosphate reductase alpha chain: Neut_2467; ribonucleoside-diphosphate reductase beta chain: Neut_2468.
6) dCDP => dCTP. ATP + dCDP <=> ADP + dCTP (R02326, EC 2.7.4.6). Catalysed by nucleoside-diphosphate kinase: Neut_2172.
7) New starting compound: UDP => dUDP. dUDP + Thioredoxin disulfide + H2O <=> Thioredoxin + UDP (R02018, EC 1.17.4.1). Catalysed by ribonucleoside-diphosphate reductase alpha chain: Neut_2467; ribonucleoside-diphosphate reductase beta chain: Neut_2468.
8) dUDP => dUTP. ATP + dUDP <=> ADP + dUTP (R02331, EC 2.7.4.6). Catalysed by nucleoside-diphosphate kinase: Neut_2172.

Adenine ribonucleotide degradation, AMP => Urate (module M00958, partly present):
1) AMP => IMP. Reaction R00181. No gene is listed for this step.
2) IMP => Inosine. IMP + H2O <=> Inosine + Orthophosphate (R01126, EC 3.1.3.5). Catalysed by 5'/3'-nucleotidase: Neut_2324.
3) From the substrate of step 1: AMP => Adenosine. AMP + H2O <=> Adenosine + Orthophosphate (R00183, EC 3.1.3.5). Catalysed by 5'/3'-nucleotidase: Neut_2324.
4) Adenosine => Inosine. Adenosine + H2O <=> Inosine + Ammonia (R01560, EC 3.5.4.4). Catalysed by purine-nucleoside/S-methyl-5'-thioadenosine phosphorylase / adenosine deaminase: Neut_0462.
5) Inosine <=> Hypoxanthine. Inosine + Orthophosphate <=> Hypoxanthine + alpha-D-Ribose 1-phosphate (R01863, EC 2.4.2.1). Catalysed by purine-nucleoside/S-methyl-5'-thioadenosine phosphorylase / adenosine deaminase: Neut_0462.
6) Hypoxanthine => Xanthine. Reaction R01768 or R01769. No gene is listed for this step.
7) Xanthine => Urate. Reaction R02103 or R02107. No gene is listed for this step.

Adenine ribonucleotide biosynthesis, IMP => ADP,ATP (module M00049, partly present):
1) IMP => N6-(1,2-Dicarboxyethyl)-AMP. GTP + IMP + L-Aspartate <=> GDP + Orthophosphate + N6-(1,2-Dicarboxyethyl)-AMP (R01135, EC 6.3.4.4). Catalysed by adenylosuccinate synthase: Neut_0967.
2) N6-(1,2-Dicarboxyethyl)-AMP => AMP. N6-(1,2-Dicarboxyethyl)-AMP <=> Fumarate + AMP (R01083, EC 4.3.2.2). Catalysed by adenylosuccinate lyase: Neut_0410.
3) AMP <=> ADP. Reaction R00127 or R00333. No gene is listed for this step.
4) ADP <=> ATP. ATP + NDP <=> ADP + Nucleoside triphosphate (R00331, EC 2.7.4.6). Catalysed by nucleoside-diphosphate kinase: Neut_2172.

Guanine ribonucleotide degradation, GMP => Urate (module M00959, partly present):
1) GMP => Guanosine. GMP + H2O <=> Guanosine + Orthophosphate (R01227, EC 3.1.3.5). Catalysed by 5'/3'-nucleotidase: Neut_2324.
2) Guanosine <=> Guanine. Guanosine + Orthophosphate <=> Guanine + alpha-D-Ribose 1-phosphate (R02147, EC 2.4.2.1). Catalysed by purine-nucleoside/S-methyl-5'-thioadenosine phosphorylase / adenosine deaminase: Neut_0462.
3) Guanine => Xanthine. Reaction R01676. No gene is listed for this step.
4) Xanthine => Urate. Reaction R02103 or R02107. No gene is listed for this step.

Further reactions:
  D-Ribose 5-phosphate => 5-Phospho-alpha-D-ribose 1-diphosphate. ATP + D-Ribose 5-phosphate <=> AMP + 5-Phospho-alpha-D-ribose 1-diphosphate (R01049, EC 2.7.6.1). Catalysed by ribose-phosphate pyrophosphokinase: Neut_1140.
  1-(5'-Phosphoribosyl)-5-amino-4-imidazolecarboxamide <=> 5-Amino-4-imidazolecarboxyamide. 1-(5'-Phosphoribosyl)-5-amino-4-imidazolecarboxamide + Diphosphate <=> 5-Amino-4-imidazolecarboxyamide + 5-Phospho-alpha-D-ribose 1-diphosphate (R04378, EC 2.4.2.7). Catalysed by adenine phosphoribosyltransferase: Neut_0262.
  dAMP <=> Deoxyadenosine. dAMP + H2O <=> Deoxyadenosine + Orthophosphate (R02088, EC 3.1.3.5). Catalysed by 5'/3'-nucleotidase: Neut_2324.
  AMP <=> Adenine. AMP + Diphosphate <=> Adenine + 5-Phospho-alpha-D-ribose 1-diphosphate (R00190, EC 2.4.2.7). Catalysed by adenine phosphoribosyltransferase: Neut_0262.
  Adenosine <=> AMP. ATP + Adenosine <=> ADP + AMP (R00185, EC 2.7.1.20). Catalysed by adenosine kinase: Neut_1951.
  Adenosine <=> Adenine. Adenosine + Orthophosphate <=> Adenine + alpha-D-Ribose 1-phosphate (R01561, EC 2.4.2.1). Catalysed by purine-nucleoside/S-methyl-5'-thioadenosine phosphorylase / adenosine deaminase: Neut_0462.
  Xanthosine 5'-phosphate => Xanthosine. Xanthosine 5'-phosphate + H2O <=> Xanthosine + Orthophosphate (R02719, EC 3.1.3.5). Catalysed by 5'/3'-nucleotidase: Neut_2324.
  P1,P4-Bis(5'-adenosyl)tetraphosphate => ADP. P1,P4-Bis(5'-adenosyl)tetraphosphate + H2O <=> 2 ADP (R00125, EC 3.6.1.41). Catalysed by bis(5'-nucleosyl)-tetraphosphatase (symmetrical): Neut_1949.
  ATP => 3',5'-Cyclic AMP. ATP <=> 3',5'-Cyclic AMP + Diphosphate (R00089, EC 4.6.1.1). Catalysed by adenylate cyclase: Neut_1118.
  dGTP => dGMP. dGTP + H2O <=> dGMP + Diphosphate (R01855, EC 3.6.1.-). Catalysed by XTP/dITP diphosphohydrolase: Neut_0309.
  dGMP <=> Deoxyguanosine. dGMP + H2O <=> Deoxyguanosine + Orthophosphate (R01968, EC 3.1.3.5). Catalysed by 5'/3'-nucleotidase: Neut_2324.
  dGMP <=> dGDP. ATP + dGMP <=> ADP + dGDP (R02090, EC 2.7.4.8). Catalysed by guanylate kinase: Neut_0614.
  N6-Succino-2-amino-2'-deoxyadenylate => dZMP. N6-Succino-2-amino-2'-deoxyadenylate <=> dZMP + Fumarate (R12851, EC 4.3.2.2). Catalysed by adenylosuccinate lyase: Neut_0410.
  dZMP => dZDP. dZMP + ATP <=> dZDP + ADP (R12852, EC 2.7.4.8). Catalysed by guanylate kinase: Neut_0614.
  dZDP => dZTP. dZDP + ATP <=> dZTP + ADP (R12853, EC 2.7.4.6). Catalysed by nucleoside-diphosphate kinase: Neut_2172.
  dGTP => Deoxyguanosine. dGTP + H2O <=> Deoxyguanosine + Triphosphate (R01856, EC 3.1.5.1). Catalysed by dGTPase: Neut_0380.
  GTP => Guanosine 3'-diphosphate 5'-triphosphate. ATP + GTP <=> AMP + Guanosine 3'-diphosphate 5'-triphosphate (R00429, EC 2.7.6.5). Catalysed by GTP diphosphokinase / guanosine-3',5'-bis(diphosphate) 3'-diphosphatase: Neut_1601.
  Guanosine 3'-diphosphate 5'-triphosphate <=> Guanosine 3',5'-bis(diphosphate). Guanosine 3'-diphosphate 5'-triphosphate + H2O <=> Guanosine 3',5'-bis(diphosphate) + Orthophosphate (R03409, EC 3.6.1.11, 3.6.1.40). Catalysed by exopolyphosphatase / guanosine-5'-triphosphate,3'-diphosphate pyrophosphatase: Neut_1831.
  Guanosine 3',5'-bis(diphosphate) <=> GDP. Guanosine 3',5'-bis(diphosphate) + H2O <=> GDP + Diphosphate (R00336, EC 3.1.7.2). Catalysed by GTP diphosphokinase / guanosine-3',5'-bis(diphosphate) 3'-diphosphatase: Neut_1601.
  GTP => 3',5'-Cyclic GMP. GTP <=> 3',5'-Cyclic GMP + Diphosphate (R00434, EC 4.6.1.1). Catalysed by adenylate cyclase: Neut_1118.
  IDP <=> ITP. ATP + IDP <=> ADP + ITP (R00722, EC 2.7.4.6). Catalysed by nucleoside-diphosphate kinase: Neut_2172.
  ITP => IMP. ITP + H2O <=> IMP + Diphosphate (R00720, EC 3.6.1.66). Catalysed by XTP/dITP diphosphohydrolase: Neut_0309.
  ADP-ribose => D-Ribose 5-phosphate. ADP-ribose + H2O <=> AMP + D-Ribose 5-phosphate (R01054, EC 3.6.1.13, 3.6.1.-). Catalysed by ADP-ribose diphosphatase: Neut_2370.
  alpha-D-Ribose 1-phosphate <=> D-Ribose 5-phosphate (R01057, EC 5.4.2.2). Catalysed by phosphoglucomutase: Neut_2184; phosphomannomutase / phosphoglucomutase: Neut_2007.
  XTP => Xanthosine 5'-phosphate. XTP + H2O <=> Xanthosine 5'-phosphate + Diphosphate (R02720, EC 3.6.1.66). Catalysed by XTP/dITP diphosphohydrolase: Neut_0309.
  dIDP <=> dITP. ATP + dIDP <=> ADP + dITP (R03530, EC 2.7.4.6). Catalysed by nucleoside-diphosphate kinase: Neut_2172.
  dITP => 2'-Deoxyinosine 5'-phosphate. dITP + H2O <=> 2'-Deoxyinosine 5'-phosphate + Diphosphate (R03531, EC 3.6.1.66). Catalysed by XTP/dITP diphosphohydrolase: Neut_0309.
  3'-AMP => Adenosine. 3'-AMP + H2O <=> Adenosine + Orthophosphate (R01562, EC 3.1.3.6). Catalysed by 5'/3'-nucleotidase: Neut_2324.
  Guanosine 3'-phosphate => Guanosine. Guanosine 3'-phosphate + H2O <=> Guanosine + Orthophosphate (R02148, EC 3.1.3.6). Catalysed by 5'/3'-nucleotidase: Neut_2324.
  Sulfate => Adenylyl sulfate. ATP + Sulfate <=> Diphosphate + Adenylyl sulfate (R00529, EC 2.7.7.4). Catalysed by bifunctional enzyme CysN/CysC: Neut_0164; sulfate adenylyltransferase subunit 1: Neut_1189; sulfate adenylyltransferase subunit 2: Neut_1188.
  Adenylyl sulfate => 3'-Phosphoadenylyl sulfate. ATP + Adenylyl sulfate <=> ADP + 3'-Phosphoadenylyl sulfate (R00509, EC 2.7.1.25). Catalysed by bifunctional enzyme CysN/CysC: Neut_0164.

Modules complete in this genome:
  De novo purine biosynthesis, PRPP + glutamine => IMP (M00048)
  Guanine ribonucleotide biosynthesis, IMP => GDP,GTP (M00050)
  Deoxyribonucleotide biosynthesis, ADP/GDP/CDP/UDP => dATP/dGTP/dCTP/dUTP (M00053)
  PRPP biosynthesis, ribose-5P => PRPP (M00005)
